A KEGG organism pathway
Organism: Providencia alcalifaciens (Prokaryotes > Bacteria > Enterobacteria > Providencia)
Projected from a reference pathway through KEGG orthologs, so not all of it need apply to this organism.

Genes
* rpoB (CO695_02935): DNA-directed RNA polymerase subunit beta [K03043; EC 2.7.7.6]
* rpoC (CO695_02930): DNA-directed RNA polymerase subunit beta' [K03046; EC 2.7.7.6]
* CO695_05535: DNA-directed RNA polymerase subunit alpha [K03040; EC 2.7.7.6]
* CO695_03345: DNA-directed RNA polymerase subunit omega [K03060; EC 2.7.7.6]

Name of this pathway: RNA polymerase - Providencia alcalifaciens
KEGG pathway pala03020
Class: Genetic Information Processing > Transcription
